Pvulpinum (Penicillium-GEMs), a genome-scale metabolic model of Penicillium vulpinum: subsystems with one or two reactions (part 1 of 4)
The model file names no subsystems; reactions are grouped by the subsystem or pathway that their identifiers have in BiGG, VMH, KEGG or MetaCyc, so a group may be only a fragment of its pathway.

- a [PqsD protein] + anthraniloyl-CoA → CoA + an anthraniloyl-[PqsD protein] in the CCO-CYTOSOL. no name RXN-17709, encoded by unknown gene.
- H+ + malonyl-CoA + an anthraniloyl-[PqsD protein] → 2-aminobenzoylacetyl-CoA + CO2 + a [PqsD protein] in the CCO-CYTOSOL. no name RXN-17702, encoded by unknown gene.
Subsystem: 2-heptyl-3-hydroxy-4(1H)-quinolone biosynthesis

- 2-aminobenzoylacetyl-CoA → 4-hydroxy-2(1H)-quinolone + CoA in the CCO-CYTOSOL. no name RXN-17704, encoded by unknown gene.
Subsystem: 4-hydroxy-2(1H)-quinolone biosynthesis

- geranylgeranyl diphosphate → phomopsene + diphosphate in the CCO-CYTOSOL. no name ENZRXN-24210, encoded by unknown gene.
- phomopsene → methyl phomopsenoate in the CCO-CYTOSOL. no name RXN-17086, encoded by unknown gene.
Subsystem: methyl phomopsenoate biosynthesis

- D-threo-isocitrate + NADP+ ⇌ 2-oxoglutarate + NADPH + CO2 in the CCO-CYTOSOL. no name ENZRXN66-685, encoded by PENSP6T00000002405.
- acetyl-CoA + oxaloacetate + Water mitochondrion → citrate + CoA + H+ in the CCO-MIT-LUM. no name, no gene assigned.
Subsystem: mixed acid fermentation

- H2O + formaldehyde + NAD+ → formate + NADH + 2 H+ in the CCO-CYTOSOL. no name ENZRXN-4223, encoded by PENSP6T00000003892.
Subsystem: formaldehyde oxidation IV (thiol-independent)

- NAD+ + precorrin-2 → NADH + 2 H+ + sirohydrochlorin in the CCO-CYTOSOL. no name DIMETHUROPORDEHYDROG-ENZRXN, encoded by PENSP8T00000009817.
- Fe2+ + sirohydrochlorin → 2 H+ + siroheme in the CCO-CYTOSOL. no name ENZRXN-14020, encoded by PENSP8T00000009817.
Subsystem: siroheme biosynthesis

- alpha-D-ribofuranose + ATP → ADP + H+ + alpha-D-ribose 5-phosphate in the CCO-CYTOSOL. no name RIBOKIN-ENZRXN, encoded by PENSP8T00000006091 or PENSP8T00000010325.
Subsystem: ribose phosphorylation

- NADPH + H+ + trans-hexadec-2-enoyl-CoA → NADP+ + palmitoyl-CoA in the CCO-CYTOSOL. no name RXN-14194, encoded by PENSP8T00000010269.
- NAD+ + H2O + (2E)-hexadecenal ⇌ (2E)-hexadecenoate + NADH + 2 H+ in the CCO-CYTOSOL. no name ENZRXN-23857, encoded by PENSP8T00000009487.
Subsystem: sphingosine and sphingosine-1-phosphate metabolism

- oxygen + NADH + 1,3,7-trimethylurate + H+ → NAD+ + H2O + 1,3,7-trimethyl-5-hydroxyisourate in the CCO-CYTOSOL. trimethylurate monooxygenase, encoded by PENSP8T00000003886.
Subsystem: caffeine degradation V (bacteria, via trimethylurate)

- H2O + 1D-myo-inositol 2-monophosphate → myo-inositol + phosphate in the CCO-CYTOSOL. no name ENZRXN-11206, encoded by PENSP8T00000000981 or PENSP8T00000002986.
- 1D-myo-inositol 1-monophosphate + H2O → phosphate + myo-inositol in the CCO-CYTOSOL. no name ENZRXN-17074, encoded by PENSP8T00000002986.
Subsystem: phytate degradation I

- a 1,2-diacyl-sn-glycerol 3-phosphate + H2O → phosphate + a 1,2-diacyl-sn-glycerol in the CCO-CYTOSOL. no name ENZRXN66-7444, encoded by PENSP8T00000001112.
- CTP + a 1,2-diacyl-sn-glycerol → a 1,2-diacyl-sn-glycerol 3-phosphate + H+ + CDP in the CCO-CYTOSOL. no name ENZRXN3O-11436, encoded by PENSP8T00000008414.
Subsystem: diacylglycerol and triacylglycerol biosynthesis

- CoA + ATP + oxalate → diphosphate + oxalyl-CoA + AMP in the CCO-CYTOSOL. no name OXALATE--COA-LIGASE-RXN, encoded by PENSP8T00000007167.
Subsystem: oxalate degradation VI

- succinate + NAD+ ⇌ fumarate + NADH + H+ in the CCO-CYTOSOL. no name FUMARATE-REDUCTASE-NADH-RXN, encoded by PENSP8T00000002427.
Subsystem: Carbon fixation pathways in prokaryotes

- an all-trans-retinyl ester + H2O → a long-chain fatty acid + all-trans-retinol + H+ in the CCO-CYTOSOL. all-trans retinyl-ester hydrolase, encoded by PENSP8T00000005270 or PENSP8T00000008293 or PENSP8T00000009660.
- oxygen + all-trans-beta-carotene → 2 all-trans-retinal in the CCO-CYTOSOL. no name ENZRXN-20391, encoded by PENSP8T00000001936.
Subsystem: retinol biosynthesis

- oxygen + gentisate → H+ + 3-maleylpyruvate in the CCO-CYTOSOL. no name ENZRXN-18244, encoded by PENSP8T00000001107.
Subsystem: 3-phenylpropanoate degradation

- L-glutamine + D-glyceraldehyde 3-phosphate + keto-D-ribose 5-phosphate → phosphate + 3 H2O + pyridoxal 5'-phosphate + H+ + L-glutamate in the CCO-CYTOSOL. glutamine amidotransferase subunit PdxT, encoded by (PENSP8T00000009577) and (PENSP8T00000007376).
Subsystem: pyridoxal 5'-phosphate biosynthesis II

- 2 H+ + 2 NADH + 6-hydroxy-3-succinoyl-pyridine + oxygen → H2O + succinate semialdehyde + 2,5-dihydroxypyridine + 2 NAD+ in the CCO-CYTOSOL. no name ENZRXN-20946, encoded by PENSP8T00000003430.
Subsystem: nicotine degradation II (pyrrolidine pathway)

- oxygen + beta-10-hydroxy-12-demethyl-11,12-dehydropaspaline + H+ + NADPH → 13-desoxypaxilline + NADP+ + 2 H2O in the CCO-CYTOSOL. beta-PC-M6 10-oxidase, encoded by PENSP8T00000009716.
- oxygen + 13-desoxypaxilline + H+ + NADPH → NADP+ + H2O + paxilline in the CCO-CYTOSOL. no name ENZRXN-22761, encoded by PENSP8T00000007248.
Subsystem: paxilline and diprenylpaxilline biosynthesis

- hypoxanthine + 5-phospho-alpha-D-ribose 1-diphosphate → IMP + diphosphate in the CCO-CYTOSOL. no name ENZRXN-3182, encoded by PENSP8T00000001291.
Subsystem: adenine and adenosine salvage III

- FMNH2 + oxygen + methanesulfonate → 2 H+ + FMN + H2O + formaldehyde + sulfite in the CCO-CYTOSOL. no name ENZRXN-15462, encoded by PENSP8T00000008762.
Subsystem: dimethyl sulfide degradation II (oxidation)

- H2O + NAD+ + L-glutamate-5-semialdehyde → NADH + L-glutamate + 2 H+ in the CCO-CYTOSOL. no name PYRROLINECARBDEHYDROG-ENZRXN, encoded by PENSP8T00000004038.
Subsystem: L-arginine degradation I (arginase pathway)

- 8-O-methylsterigmatocystin + 2 NADPH + 2 H+ + 2 oxygen → aflatoxin B1 + methanol + H2O + CO2 + 2 NADP+ in the CCO-CYTOSOL. no name ENZRXN-15085, encoded by PENSP8T00000005755 or PENSP8T00000007106.
Subsystem: aflatoxins B1 and G1 biosynthesis

- an oxidized electron acceptor + (S)-tetrahydropapaverine → H+ + dihydropapaverine + a reduced electron acceptor in the CCO-CYTOSOL. no name ENZRXN-22105, encoded by PENSP8T00000000460 or PENSP8T00000007716.
- dihydropapaverine + an oxidized electron acceptor → papaverine + a reduced electron acceptor in the CCO-CYTOSOL. no name ENZRXN-22107, encoded by PENSP8T00000000460 or PENSP8T00000007716.
Subsystem: papaverine biosynthesis

- queuine + a guanine34 in tRNA ⇌ guanine + a queuosine34 in tRNA in the CCO-CYTOSOL. no name QUEUOSINE-TRNA-RIBOSYLTRANSFERASE-RXN, encoded by PENSP8T00000004295.
Subsystem: queuosine biosynthesis II (queuine salvage)

- adenosine + ATP → H+ + ADP + AMP in the CCO-CYTOSOL. no name ENZRXN-12208, encoded by PENSP8T00000008630.
Subsystem: adenine and adenosine salvage VI

- 2-oxoglutarate + L-aspartate ⇌ oxaloacetate + L-glutamate in the CCO-CYTOSOL. no name ENZRXN-13124, encoded by PENSP8T00000003045.
Subsystem: L-asparagine degradation III (mammalian)

- ATP + hydrogencarbonate + acetyl-CoA → phosphate + ADP + malonyl-CoA + H+ in the CCO-CYTOSOL. no name ENZRXN66-2216, encoded by PENSP8T00000003625.
Subsystem: jadomycin biosynthesis

- a reduced electron acceptor + (2E,8Z,11Z,14Z,17Z)-icosa-2,8,11,14,17-pentaenoyl-CoA → (8Z,11Z,14Z,17Z)-icosa-8,11,14,17-tetraenoyl-CoA + an oxidized electron acceptor in the CCO-CYTOSOL. no name RXN-16022, encoded by PENSP8T00000009546.
- H+ + 3-oxo-icosatetraenoyl-CoA + NAD(P)H → NAD(P)+ + (8Z,11Z,14Z,17Z)-3-hydroxy-icosa-8,11,14,17-tetraenoyl-CoA in the CCO-CYTOSOL. no name RXN-16020, encoded by PENSP8T00000008790.
Subsystem: icosapentaenoate biosynthesis I (lower eukaryotes)

- H2O + thiamine phosphate → phosphate + thiamine in the CCO-CYTOSOL. acid phosphatase, encoded by PENSP8T00000008386.
Subsystem: thiamine diphosphate biosynthesis III (Staphylococcus)

- prostaglandin F2alpha + NADP+ ⇌ prostaglandin D2 + NADPH + H+ in the CCO-CYTOSOL. no name ENZRXN66-1508, encoded by PENSP8T00000001439.
Subsystem: C20 prostanoid biosynthesis

- (S)-3-hydroxybutanoyl-CoA + NAD+ ⇌ H+ + acetoacetyl-CoA + NADH in the CCO-CYTOSOL. no name ENZRXN-14680, encoded by PENSP8T00000000404.
- (S)-3-hydroxybutanoyl-CoA ⇌ crotonyl-CoA + H2O in the CCO-CYTOSOL. (S)-3-hydroxybutanoyl-CoA dehydrogenase, encoded by PENSP8T00000003188.
Subsystem: pyruvate fermentation to butanoate

- S-adenosyl-L-methionine + H+ → CO2 + S-adenosyl 3-(methylthio)propylamine in the CCO-CYTOSOL. no name ENZRXN-11862, encoded by PENSP8T00000006619.
- spermidine + S-adenosyl 3-(methylthio)propylamine → H+ + spermine + S-methyl-5'-thioadenosine in the CCO-CYTOSOL. no name ENZRXN3O-1413, encoded by PENSP8T00000002618.
Subsystem: spermine biosynthesis

- L-kynurenine + H2O → L-alanine + anthranilate + H+ in the CCO-CYTOSOL. no name ENZRXN-16789, encoded by PENSP8T00000008907 or PENSP8T00000010287.
Subsystem: superpathway of aromatic compound degradation via 3-oxoadipate

- 2-oxoglutarate + L-valine ⇌ 3-methyl-2-oxobutanoate + L-glutamate in the CCO-CYTOSOL. no name ENZRXN-12069, encoded by PENSP8T00000007737 or PENSP8T00000004320.
Subsystem: L-alanine biosynthesis I

- NAD+ + 10-hydroxy-alpha-humulene → NADH + H+ + zerumbone in the CCO-CYTOSOL. no name ENZRXN-19321, encoded by PENSP8T00000009550.
Subsystem: zerumbone biosynthesis

- a trans-3-enoyl-CoA → a trans-2-enoyl-CoA in the CCO-CYTOSOL. no name ENZRXNQT-10753, encoded by PENSP8T00000001479.
- (3R)-hydroxydecanoyl-CoA ⇌ trans-dec-2-enoyl-CoA + H2O in the CCO-CYTOSOL. no name ENZRXN-22038, encoded by PENSP8T00000003130.
Subsystem: unsaturated, even numbered fatty acid beta-oxidation

- NAD+ + methanol → H+ + NADH + formaldehyde in the CCO-CYTOSOL. no name ENZRXN-23441, encoded by PENSP8T00000006914 or PENSP8T00000007833.
Subsystem: methanol oxidation to formaldehyde II

- myo-inositol + oxygen → H2O + D-glucopyranuronate + H+ in the CCO-CYTOSOL. no name ENZRXN-11508, encoded by PENSP8T00000001723 or PENSP8T00000010236.
Subsystem: UDP-alpha-D-glucuronate biosynthesis (from myo-inositol)

- L-ribulose + ATP → ADP + L-ribulose 5-phosphate + H+ in the CCO-CYTOSOL. no name RIBULOKIN-ENZRXN, encoded by PENSP8T00000006759 or PENSP8T00000008832.
- L-ribulose 5-phosphate → D-xylulose 5-phosphate in the CCO-CYTOSOL. no name ENZRXN0-722, encoded by PENSP8T00000000848.
Subsystem: L-arabinose degradation I

- adenosine 5'-phosphosulfate + ATP → 3'-phosphoadenylyl-sulfate + H+ + ADP in the CCO-CYTOSOL. no name ENZRXN-12665, encoded by PENSP8T00000005741.
Subsystem: sulfate activation for sulfonation

- 2-oxoglutarate + 4-aminobutanoate → succinate semialdehyde + L-glutamate in the CCO-CYTOSOL. no name ENZRXN0-5343, encoded by PENSP8T00000007288.
- NAD+ + succinate semialdehyde + H2O → NADH + succinate + 2 H+ in the CCO-CYTOSOL. no name ENZRXN0-6176, encoded by PENSP8T00000004712 or PENSP8T00000007732.
Subsystem: superpathway of 4-aminobutanoate degradation

- D-glucopyranose 6-phosphate → 1D-myo-inositol 3-monophosphate in the CCO-CYTOSOL. no name ENZRXN-5201, encoded by PENSP8T00000007325.
- 1D-myo-inositol 3-monophosphate + H2O → myo-inositol + phosphate in the CCO-CYTOSOL. no name ENZRXN-5202, encoded by PENSP8T00000002986.
Subsystem: myo-inositol biosynthesis

- oxygen + NAD(P)H + 3-hydroxyphenylacetate + H+ → H2O + homogentisate + NAD(P)+ in the CCO-CYTOSOL. no name _1.14.13.63-RXN, encoded by PENSP8T00000004846.
Subsystem: Styrene degradation

- ATP + L-glutamate + isopropylamine → H+ + gamma-glutamyl-isopropylamide + ADP + phosphate in the CCO-CYTOSOL. no name ENZRXN-14452, encoded by PENSP8T00000003079 or PENSP8T00000006542.
Subsystem: isopropylamine degradation

- beta-D-fructofuranose + ATP → H+ + beta-D-fructofuranose 1-phosphate + ADP in the CCO-CYTOSOL. no name ENZRXN66-579, encoded by PENSP8T00000004321.
Subsystem: sucrose degradation V (sucrose alpha-glucosidase)

- (hydroxy)phthioceranic acid synthase + palmitoyl adenylate + 7 (R)-methylmalonyl-CoA + 19 H+ + 13 NADPH → C37-hydroxyphthioceranyl-[(hydroxy)phthioceranic acid synthase] + 6 H2O + AMP + 13 NADP+ + 7 CoA + 7 CO2 in the CCO-CYTOSOL. no name ENZRXN-24458, encoded by PENSP8T00000009569.
- 3'-phosphoadenylyl-sulfate + alpha,alpha-trehalose → 2-O-sulfo-alpha,alpha-trehalose + adenosine 3',5'-bisphosphate + H+ in the CCO-CYTOSOL. no name ENZRXN-24453, no gene assigned.
Subsystem: mycobacterial sulfolipid biosynthesis

- 3-chlorobenzyl alcohol + NAD+ → 3-chlorobenzaldehyde + NADH + H+ in the CCO-CYTOSOL. no name ENZRXN-15743, encoded by PENSP8T00000003881 or PENSP8T00000005898.
Subsystem: 3-chlorotoluene degradation II

- H+ + NADH + tartronate semialdehyde → NAD+ + D-glycerate in the CCO-CYTOSOL. no name ENZRXN0-6425, encoded by PENSP8T00000004317 or PENSP8T00000010124.
- H2O + glyoxylate + acetyl-CoA → (S)-malate + H+ + CoA in the CCO-CYTOSOL. no name MALATESYN-ENZRXN, encoded by PENSP8T00000002039.
Subsystem: superpathway of glycol metabolism and degradation

- monacolin J acid + (S)-2-methylbutanoyl-[2-methylbutanoate polyketide synthase] → lovastatin acid + a holo-2-methylbutanoate polyketide synthase in the CCO-CYTOSOL. no name ENZRXN-22979, encoded by PENSP8T00000009212.
- 2 malonyl-CoA + a holo-2-methylbutanoate polyketide synthase + 3 H+ + 2 NADPH + S-adenosyl-L-methionine → (S)-2-methylbutanoyl-[2-methylbutanoate polyketide synthase] + S-adenosyl-L-homocysteine + 2 NADP+ + 2 CO2 + 2 CoA + H2O in the CCO-CYTOSOL. no name ENZRXN-22984, encoded by PENSP8T00000003116.
Subsystem: lovastatin biosynthesis

- 2-hydroxy-5-carboxymethylmuconate semialdehyde + H2O + NAD+ → NADH + 5-carboxymethyl-2-hydroxymuconate + 2 H+ in the CCO-CYTOSOL. no name ENZRXN-3004, encoded by PENSP8T00000005917 or PENSP8T00000007505.
- succinate semialdehyde + H2O + NADP+ → NADPH + 2 H+ + succinate in the CCO-CYTOSOL. no name ENZRXN-12468, encoded by PENSP8T00000004712 or PENSP8T00000007732.
Subsystem: 4-hydroxyphenylacetate degradation

- glycerone phosphate + oleoyl-CoA → 1-oleoyl-2-lyso-glycerone phosphate + CoA in the CCO-CYTOSOL. no name ENZRXN-22412, encoded by PENSP8T00000005608.
- H+ + 1-oleoyl-2-lyso-glycerone phosphate + NADPH → 1-oleyl-2-lyso-phosphatidate + NADP+ in the CCO-CYTOSOL. no name ENZRXN-22321, encoded by PENSP8T00000004856.
Subsystem: phosphatidate biosynthesis (yeast)

- nitroglycerin + NAD(P)H → nitrite + 1,3-dinitroglycerol + NAD(P)+ in the CCO-CYTOSOL. no name ENZRXN-3323, encoded by PENSP8T00000009596.
- NAD(P)H + nitroglycerin → 1,2-dinitroglycerol + nitrite + NAD(P)+ in the CCO-CYTOSOL. no name ENZRXN-22462, encoded by PENSP8T00000009596.
Subsystem: nitroglycerin degradation

- ATP + D-ribulose → H+ + ADP + D-ribulose 5-phosphate in the CCO-CYTOSOL. no name ENZRXN-12865, encoded by PENSP8T00000006759.
Subsystem: D-arabinose degradation II

- rutin + H2O → H+ + quercetin-3-glucoside + beta-L-rhamnopyranose in the CCO-CYTOSOL. rutin rhamnosidase, encoded by PENSP8T00000004679.
Subsystem: rutin degradation (plants)

- gamma-resorcylate + H+ → CO2 + resorcinol in the CCO-CYTOSOL. no name ENZRXN-24700, encoded by PENSP8T00000001046.
Subsystem: gamma-resorcylate degradation II

- fusicocca-2,10(14)-diene-8beta,16-diol + oxygen + 2-oxoglutarate → succinate + H2O + 8beta-hydroxyfusicocca-1,10(14)-diene-16-al + CO2 in the CCO-CYTOSOL. no name ENZRXN-22891, encoded by PENSP8T00000005180.
- H+ + NAD(P)H + 8beta-hydroxyfusicocca-1,10(14)-diene-16-al → fusicocca-1,10(14)-diene-8beta,16-diol + NAD(P)+ in the CCO-CYTOSOL. 8beta-hydroxyfusicocca-1,10(14)-dien-16-al reductase, encoded by PENSP8T00000006656.
Subsystem: fusicoccin A biosynthesis

- cyanidin 3-O-glucoside-7-O-(6-O-(4-O-(glucosyl)-oxybenzoyl)-glucoside) + 1-O-4-hydroxybenzoyl-beta-D-glucose → cyanidin 3-O-glucoside-7-O-(6-O-(4-O-(6-O-(p-hydroxybenzoyl)-glucosyl)-oxybenzoyl)-glucoside) + D-glucopyranose in the CCO-CYTOSOL. cyanidin 3-O-glucoside-7-O-(6-O-(4-O-(glucosyl)-oxybenzoyl)-glucoside) acyltransferase, encoded by PENSP8T00000005371.
- 1-O-4-hydroxybenzoyl-beta-D-glucose + cyanidin 3,7-di-O-beta-D-glucoside → cyanidin 3-O-glucoside-7-O-(6-O-(p-hydroxybenzoyl)-glucoside) + D-glucopyranose in the CCO-CYTOSOL. cyanidin 3,7-diglucoside acyltransferase, encoded by PENSP8T00000005371.
Subsystem: cyanidin 3,7-diglucoside polyacylation biosynthesis

- oxygen + D-ribulose-1,5-bisphosphate → 2 H+ + 3-phospho-D-glycerate + 2-phosphoglycolate in the CCO-CYTOSOL. D-ribulose-1,5-bisphosphate cleaving dioxygenase, no gene assigned.
- oxygen + glycolate → glyoxylate + hydrogen peroxide in the CCO-CYTOSOL. no name ENZRXNQT-9513, encoded by PENSP8T00000004051 or PENSP8T00000005621 or PENSP8T00000009528.
Subsystem: photorespiration

- squalene + H2O → hopan-22-ol in the CCO-CYTOSOL. no name ENZRXN-15723, encoded by PENSP8T00000003635.
- squalene → hop-22(29)-ene in the CCO-CYTOSOL. no name ENZRXN-20623, encoded by PENSP8T00000003635.
Subsystem: diploterol and cycloartenol biosynthesis

- H2O + a phosphatidylcholine → H+ + a 1,2-diacyl-sn-glycerol 3-phosphate + choline in the CCO-CYTOSOL. no name ENZRXN-1790, encoded by PENSP8T00000010322.
- a 1-phosphatidyl-1D-myo-inositol 4,5-bisphosphate + H2O → H+ + D-myo-inositol (1,4,5)-trisphosphate + a 1,2-diacyl-sn-glycerol in the CCO-CYTOSOL. no name ENZRXN66-1986, encoded by PENSP8T00000004638.
Subsystem: phospholipases

- dopamine + oxygen + H2O → 3,4-dihydroxyphenylacetaldehyde + ammonium + hydrogen peroxide in the CCO-CYTOSOL. no name ENZRXN-22436, encoded by PENSP8T00000006765.
- 3,4-dihydroxyphenylacetaldehyde + NAD+ + H2O → 3,4-dihydroxyphenylacetate + 2 H+ + NADH in the CCO-CYTOSOL. no name ENZRXN66-5929, encoded by PENSP8T00000009487.
Subsystem: aromatic biogenic amine degradation (bacteria)

- aldehydo-L-galactonate → H2O + 2-dehydro-3-deoxy-L-galactonate in the CCO-CYTOSOL. no name ENZRXN-17741, encoded by PENSP8T00000005192.
- 2-dehydro-3-deoxy-L-galactonate → L-glyceraldehyde + pyruvate in the CCO-CYTOSOL. no name ENZRXN-17742, encoded by PENSP8T00000006901.
Subsystem: D-galacturonate degradation III

- NAD+ + L-quinate → H+ + NADH + 3-dehydroquinate in the CCO-CYTOSOL. no name ENZRXN-17380, encoded by PENSP8T00000001115.
Subsystem: quinate degradation II

- H2O + FAD ⇌ 2 H+ + FMN + AMP in the CCO-CYTOSOL. no name FAD-PYROPHOSPHATASE-RXN, no gene assigned.
Subsystem: Riboflavin metabolism

- nitrate + H+ + NADPH → nitrite + H2O + NADP+ in the CCO-CYTOSOL. no name ENZRXN-14313, encoded by PENSP8T00000005567.
- nitrite + 3 NAD(P)H + 5 H+ → 2 H2O + 3 NAD(P)+ + ammonium in the CCO-CYTOSOL. no name ENZRXN-13241, encoded by PENSP8T00000008614.
Subsystem: nitrate reduction V (assimilatory)

- NAD+ + methylmalonate semialdehyde + H2O + CoA → NADH + H+ + propanoyl-CoA + hydrogencarbonate in the CCO-CYTOSOL. no name ENZRXN8J2-545, encoded by PENSP8T00000003604 or PENSP8T00000008244.
Subsystem: 2,4-dinitrotoluene degradation

- oxygen + linoleate → (8R)-HPODE in the CCO-CYTOSOL. no name ENZRXN-19746, encoded by PENSP8T00000008876.
- (8R)-HPODE ⇌ (5S,8R,9Z,12Z)-5,8-dihydroxy-9,12-octadecadienoate in the CCO-CYTOSOL. 9,12-octadecdienoate 8-hydroperoxide 8R-isomerase, encoded by PENSP8T00000006399.
Subsystem: Linoleic acid metabolism

- H2O + 2-oxoglutaramate → 2-oxoglutarate + ammonium in the CCO-CYTOSOL. no name ENZRXN-22924, encoded by PENSP8T00000004145.
Subsystem: nicotine degradation I (pyridine pathway)

- NAD+ + cyclohexanol → cyclohexanone + NADH + H+ in the CCO-CYTOSOL. no name ENZRXN-3284, encoded by PENSP8T00000004863 or PENSP8T00000005667.
- cyclohexanone + NADPH + H+ + oxygen → epsilon-caprolactone + NADP+ + H2O in the CCO-CYTOSOL. no name ENZRXN-3285, encoded by PENSP8T00000006135.
Subsystem: cyclohexanol degradation

- H2O + cytidine + H+ → ammonium + uridine in the CCO-CYTOSOL. no name ENZRXN3O-1394, encoded by PENSP8T00000001426.
Subsystem: pyrimidine ribonucleosides salvage II

- 1-O-4-hydroxybenzoyl-beta-D-glucose + delphinidin 3-O-rutinoside-7-O-(6-O-(4-O-(glucosyl)-oxybenzoyl)-glucoside) → D-glucopyranose + violdelphin in the CCO-CYTOSOL. delphinidin 3-O-rutinoside-7-O-(6-O-(4-O-(glucosyl)-oxybenzoyl)-glucoside acyltransferase, encoded by PENSP8T00000005371.
- delphinidin 3-O-rutinoside-7-O-glucoside + 1-O-4-hydroxybenzoyl-beta-D-glucose → delphinidin 3-O-rutinoside-7-O-(6-O-(p-hydroxybenzoyl)-glucoside) + D-glucopyranose in the CCO-CYTOSOL. delphinidin3-rutinoside 7-glucoside acyltransferase, encoded by PENSP8T00000005371.
Subsystem: violdelphin biosynthesis

- 7beta-dihydroxy-3-oxo-5beta-cholanoyl-CoA + NAD+ ⇌ NADH + 7beta-hydroxy-3-oxochol-4-en-24-oyl-CoA + H+ in the CCO-CYTOSOL. no name ENZRXN-24552, encoded by PENSP8T00000003147 or PENSP8T00000009839.
Subsystem: bile acid 7beta-dehydroxylation

- L-threonylcarbamoyladenylate + an adenine37 in tRNA → AMP + an N6-L-threonylcarbamoyladenine37 in tRNA in the CCO-CYTOSOL. no name ENZRXN0-7984, encoded by PENSP8T00000000021.
Subsystem: N6-L-threonylcarbamoyladenosine37-modified tRNA biosynthesis

- choloyl-CoA + H2O → H+ + cholate + CoA in the CCO-CYTOSOL. no name _3.1.2.27-RXN, encoded by PENSP8T00000001844.
Subsystem: Primary bile acid biosynthesis

- 4-aminobutanoate + pyruvate → L-alanine + succinate semialdehyde in the CCO-CYTOSOL. no name ENZRXN-17692, encoded by PENSP8T00000006654.
Subsystem: L-glutamate degradation IV

- H2O + pseudouridine 5'-phosphate → D-ribofuranose 5-phosphate + uracil in the CCO-CYTOSOL. no name ENZRXN-15338, encoded by PENSP8T00000002970 or PENSP8T00000010032.
Subsystem: pseudouridine degradation

- L-tyrosine + pyruvate ⇌ L-alanine + 4-hydroxyphenylpyruvate in the CCO-CYTOSOL. no name ENZRXN-14598, no gene assigned.
Subsystem: L-tyrosine degradation III

- NADH + a trans-Delta3-cis-Delta7-tetradecenoyl-[acp] + H+ → NAD+ + a cis-Delta7-tetradecenoyl-[acp] in the CCO-CYTOSOL. no name ENZRXN-16658, encoded by PENSP8T00000009434.
Subsystem: palmitoleate biosynthesis I (from (5Z)-dodec-5-enoate)

- L-cysteinyl-glycine + H2O → L-cysteine + glycine in the CCO-CYTOSOL. no name ENZRXN0-7631, encoded by PENSP8T00000008673.
- 2 H2O + 5-oxo-L-proline + ATP → H+ + L-glutamate + ADP + phosphate in the CCO-CYTOSOL. no name ENZRXN-10245, encoded by PENSP8T00000000100 or PENSP8T00000003480 or PENSP8T00000007260 or PENSP8T00000008179.
Subsystem: gamma-glutamyl cycle

- L-glutamate + L-aspartate-semialdehyde → 2-oxoglutarate + L-2,4-diaminobutanoate in the CCO-CYTOSOL. no name ENZRXN-18056, no gene assigned.
Subsystem: ectoine biosynthesis

- D-tagatofuranose 6-phosphate + ATP → D-tagatofuranose 1,6-bisphosphate + H+ + ADP in the CCO-CYTOSOL. no name ENZRXN-22212, encoded by PENSP8T00000004808.
- D-tagatofuranose 1,6-bisphosphate → glycerone phosphate + D-glyceraldehyde 3-phosphate in the CCO-CYTOSOL. no name TAGAALDOL1-ENZRXN, encoded by PENSP8T00000010116.
Subsystem: galactitol degradation

- acrylate + CoA + H+ → acryloyl-CoA + H2O in the CCO-CYTOSOL. no name ENZRXN-17194, encoded by PENSP8T00000007982.
Subsystem: acrylate degradation

- NAD+ + H2O + an odd numbered straight chain 2,3,4-saturated fatty aldehyde → 2 H+ + an odd numbered straight chain 2,3,4-saturated fatty acid + NADH in the CCO-CYTOSOL. fatty aldehyde dehydrogenase, encoded by PENSP8T00000003835 or PENSP8T00000006472.
- ATP + CoA + an odd numbered straight chain 2,3,4-saturated fatty acid → AMP + an odd numbered straight chain 2,3,4-saturated fatty acyl CoA + diphosphate in the CCO-CYTOSOL. straight chain fatty acyl-CoA ligase, encoded by PENSP8T00000005115.
Subsystem: fatty acid alpha-oxidation III

- H+ + L-glutamate → CO2 + 4-aminobutanoate in the CCO-CYTOSOL. no name ENZRXN-11867, encoded by PENSP8T00000005187 or PENSP8T00000006627.
Subsystem: GABA shunt

- dihydrodemethylsterigmatocystin + S-adenosyl-L-methionine → H+ + dihydrosterigmatocystin + S-adenosyl-L-homocysteine in the CCO-CYTOSOL. no name ENZRXN-15081, encoded by PENSP8T00000003125.
- 2 oxygen + 2 NADPH + 2 H+ + 8-O-methyldihydrosterigmatocystin → H2O + aflatoxin B2 + CO2 + 2 NADP+ + methanol in the CCO-CYTOSOL. no name ENZRXN-15084, encoded by PENSP8T00000005755 or PENSP8T00000007106.
Subsystem: aflatoxins B2 and G2 biosynthesis

- (5S,6S)-6-amino-5-hydroxycyclohexa-1,3-diene-1-carboxylate → (1R,6S)-6-amino-5-oxocyclohex-2-ene-1-carboxylate in the CCO-CYTOSOL. no name ENZRXN-14638, encoded by PENSP8T00000007101.
Subsystem: phenazine-1-carboxylate biosynthesis

- H2O + adenosine + H+ → inosine + ammonium in the CCO-CYTOSOL. no name ENZRXN-3161, encoded by PENSP8T00000004286.
- phosphate + inosine → hypoxanthine + alpha-D-ribose-1-phosphate in the CCO-CYTOSOL. no name INOPHOSPHOR-ENZRXN, encoded by PENSP8T00000004757.
Subsystem: purine nucleotides degradation II (aerobic)

- N-cyclohexylformamide ⇌ H2O + cyclohexyl-isocyanide in the CCO-CYTOSOL. no name ENZRXN-18101, encoded by PENSP8T00000006990.
Subsystem: Caprolactam degradation

- urea ⇌ H2O + cyanamide in the CCO-CYTOSOL. no name CYANAMIDE-HYDRATASE-RXN, encoded by PENSP8T00000000415 or PENSP8T00000007014.
Subsystem: Atrazine degradation

- fumiquinazoline F-indoline-2',3'-diol + L-alanine + ATP → H2O + AMP + diphosphate + fumiquinazoline A + H+ in the CCO-CYTOSOL. no name ENZRXN-23060, encoded by PENSP8T00000001960 or PENSP8T00000009999.
- L-tryptophan + anthranilate + 3 ATP + L-alanine → 3 diphosphate + fumiquinazoline F + 2 H+ + H2O + 3 AMP in the CCO-CYTOSOL. no name ENZRXN-23801, encoded by PENSP8T00000000953.
Subsystem: fumiquinazoline D biosynthesis

- ATP + L-serine + 1-[(1S,2R,4aS,6R,8aR)-1,6-dimethyl-2-[(1E)-prop-1-en-1-yl)]-1,2,4a,5,6,7,8,8a-octahydronaphthalen-1-yl]butane-1,3-dioyl-[acp] → AMP + H+ + a holo-[acyl-carrier protein] + trichosetin + diphosphate in the CCO-CYTOSOL. equisitin synthetase, encoded by PENSP8T00000007472.
- trichosetin + S-adenosyl-L-methionine → equisetin + H+ + S-adenosyl-L-homocysteine in the CCO-CYTOSOL. no name ENZRXN-23880, encoded by PENSP8T00000008358.
Subsystem: equisetin biosynthesis

- phosphate + 5'-deoxyadenosine ⇌ adenine + 5-deoxy-alpha-ribose 1-phosphate in the CCO-CYTOSOL. no name RXN-14304, encoded by PENSP8T00000007806.
Subsystem: 5'-deoxyadenosine degradation I

- acetoacetate + CoA + ATP → acetoacetyl-CoA + diphosphate + AMP in the CCO-CYTOSOL. no name ACETOACETATE--COA-LIGASE-RXN, encoded by PENSP8T00000008225 or PENSP8T00000003577 or PENSP8T00000008161.
Subsystem: Butanoate metabolism

- an L-1-phosphatidylethanolamine + S-adenosyl-L-methionine → H+ + a phosphatidyl-N-methylethanolamine + S-adenosyl-L-homocysteine in the CCO-CYTOSOL. no name ENZRXN-19324, encoded by PENSP8T00000002548.
Subsystem: phosphatidylcholine biosynthesis V

- a trans2,cis-5-dienoyl-CoA → a trans3,cis-5-dienoyl-CoA in the CCO-CYTOSOL. no name ENZRXN66-19018, encoded by PENSP8T00000001479.
Subsystem: fatty acid beta-oxidation V (unsaturated, odd number, di-isomerase-dependent)

- ATP + a sphingoid base → H+ + ADP + a sphingoid 1-phosphate in the CCO-CYTOSOL. no name ENZRXN-17725, encoded by PENSP8T00000002184.
Subsystem: ceramide degradation

- caffealdehyde + oxygen → H+ + (2E,4Z,5E)-2-hydroxy-7-oxo-(2-oxoethylidene)hepta-2,5-dienoate in the CCO-CYTOSOL. no name ENZRXN-23987, encoded by PENSP8T00000002290.
- caffealdehyde + oxygen → (2E,4Z,6E)-5-formyl-2-hydroxy-8-oxoocta-2,4,6-trienoate + H+ in the CCO-CYTOSOL. no name ENZRXN-23988, encoded by PENSP8T00000002290.
Subsystem: arabidopyrone biosynthesis

- H2O + oxygen + (R)-6-hydroxynicotine → 6-hydroxypseudooxynicotine + hydrogen peroxide in the CCO-CYTOSOL. no name R-6-HYDROXYNICOTINE-OXIDASE-RXN, encoded by PENSP8T00000002849 or PENSP8T00000003651.
Subsystem: Nicotinate and nicotinamide metabolism

- H+ + hydroxyatrazine + H2O → ethylamine + N-isopropylammelide in the CCO-CYTOSOL. no name ENZRXN-3222, encoded by PENSP8T00000004302.
Subsystem: atrazine degradation I (aerobic)

- S-(hercyn-2-yl)-L-cysteine S-oxide + H2O → 2-sulfenohercynine + ammonium + pyruvate in the CCO-CYTOSOL. no name ENZRXN-23078, encoded by PENSP8T00000009940.
Subsystem: ergothioneine biosynthesis I (bacteria)

- phosphate + adenosine 5'-phosphosulfate → sulfate + ADP + H+ in the CCO-CYTOSOL. no name ENZRXN-13110, encoded by PENSP8T00000010250.
Subsystem: sulfite oxidation II

- 2 NAD(P)H + anthraniloyl-CoA + oxygen + 2 H+ → 2 NAD(P)+ + H2O + 2-amino-5-oxocyclohex-1-enecarboxyl-CoA in the CCO-CYTOSOL. no name ENZRXN-15579, encoded by PENSP8T00000009684.
Subsystem: anthranilate degradation II (aerobic)

- acetaldehyde + H2O + NAD+ → NADH + 2 H+ + acetate in the CCO-CYTOSOL. no name ENZRXN66-3863, encoded by PENSP8T00000000191 or PENSP8T00000000377 or PENSP8T00000001445 or PENSP8T00000002084 or PENSP8T00000007495 or PENSP8T00000009549.
Subsystem: hypotaurine degradation

- N5-hydroxy-L-ornithine + 3-methylglutaconyl-CoA → methylglutaconyl hydroxy ornithine + CoA in the CCO-CYTOSOL. hydroxy ornithine acylase, encoded by PENSP8T00000007422.
Subsystem: ferrichrome A biosynthesis

- L-cysteine + O-succinyl-L-homoserine ⇌ L-cystathionine + succinate + H+ in the CCO-CYTOSOL. no name O-SUCCHOMOSERLYASE-ENZRXN, encoded by PENSP8T00000000375.
- L-homocysteine + N5-methyl--tetrahydropteroyl tri-L-glutamate → tetrahydropteroyl tri-L-glutamate + L-methionine in the CCO-CYTOSOL. no name ENZRXN-703, encoded by PENSP8T00000007595.
Subsystem: L-methionine biosynthesis I

- an L-1-phosphatidyl-inositol + ATP → a 1-phosphatidyl-1D-myo-inositol 4-phosphate + ADP + H+ in the CCO-CYTOSOL. no name ENZRXN66-2516, encoded by PENSP8T00000004364.
- a 1-phosphatidyl-1D-myo-inositol 4-phosphate + ATP → a 1-phosphatidyl-1D-myo-inositol 4,5-bisphosphate + H+ + ADP in the CCO-CYTOSOL. no name ENZRXN66-2945, encoded by PENSP8T00000004844.
Subsystem: D-myo-inositol (1,4,5)-trisphosphate biosynthesis

- [(1R)-2,2,3-trimethyl-5-oxocyclopent-3-enyl]acetyl-CoA + NADPH + H+ + oxygen → NADP+ + [(2R)-3,3,4-trimethyl-6-oxo-3,6-dihydro-1H-pyran-2-yl]acetyl-CoA + H2O in the CCO-CYTOSOL. no name ENZRXN-3190, encoded by PENSP8T00000000818 or PENSP8T00000006179.
Subsystem: (+)-camphor degradation

- 6-hydroxy-norbikaverin + S-adenosyl-L-methionine → norbikaverin + S-adenosyl-L-homocysteine in the CCO-CYTOSOL. no name ENZRXN-24059, encoded by PENSP8T00000004210.
- S-adenosyl-L-methionine + norbikaverin → bikaverin + S-adenosyl-L-homocysteine in the CCO-CYTOSOL. no name ENZRXN-24060, encoded by PENSP8T00000004210.
Subsystem: bikaverin biosynthesis

- S-adenosyl-L-homocysteine + H2O → adenosine + L-homocysteine in the CCO-CYTOSOL. no name ENZRXN-12143, encoded by PENSP8T00000006952.
Subsystem: L-methionine degradation I (to L-homocysteine)

- H2O + a beta-D-glucuronoside → D-glucopyranuronate + an alcohol in the CCO-CYTOSOL. no name BETA-GLUCURONID-ENZRXN, encoded by PENSP8T00000007585.
Subsystem: superpathway of hexuronide and hexuronate degradation

- L-gulono-1,4-lactone + H2O → L-gulonate + H+ in the CCO-CYTOSOL. no name ENZRXN3DJ-35469, encoded by PENSP8T00000004649.
Subsystem: L-ascorbate biosynthesis IV

- adenosine + phosphate ⇌ adenine + alpha-D-ribose-1-phosphate in the CCO-CYTOSOL. no name ADENPHOSPHOR-ENZRXN, encoded by PENSP8T00000004757.
- adenine + 5-phospho-alpha-D-ribose 1-diphosphate → AMP + diphosphate in the CCO-CYTOSOL. no name ENZRXN3O-1487, encoded by PENSP8T00000005439.
Subsystem: adenine and adenosine salvage I

- uroporphyrinogen-III + 2 S-adenosyl-L-methionine → precorrin-2 + H+ + 2 S-adenosyl-L-homocysteine in the CCO-CYTOSOL. no name ENZRXN0-8124, encoded by PENSP8T00000009817.
Subsystem: Porphyrin and chlorophyll metabolism

- L-leucine + 6-methyloctanoyl-CoA + 10 ATP + 6 L-2,4-diaminobutanoate + 3 L-threonine → 11 H+ + 10 diphosphate + polymyxin A + 10 AMP + CoA in the CCO-CYTOSOL. no name ENZRXN-22456, encoded by (PENSP8T00000006487) and (PENSP8T00000005273 or PENSP8T00000002092 or PENSP8T00000010334 or PENSP8T00000001423 or PENSP8T00000008130) and (PENSP8T00000005101 or PENSP8T00000002280 or PENSP8T00000010334 or PENSP8T00000006487).
Subsystem: polymyxin A biosynthesis

- D-gluconate + ATP → ADP + D-gluconate 6-phosphate + H+ in the CCO-CYTOSOL. no name GLUCONOKINII-ENZRXN, encoded by PENSP8T00000004789.
Subsystem: D-gluconate degradation

- a reduced electron acceptor + MoO2-molybdopterin cofactor + L-cysteine → thio-molybdenum cofactor + H2O + L-alanine + an oxidized electron acceptor in the CCO-CYTOSOL. no name ENZRXN-13285, encoded by PENSP8T00000006369.
Subsystem: thio-molybdenum cofactor biosynthesis

- 2-oxoglutarate + taurine + oxygen → H+ + 2-aminoacetaldehyde + succinate + CO2 + sulfite in the CCO-CYTOSOL. no name ENZRXN-203, encoded by PENSP8T00000006229 or PENSP8T00000006268 or PENSP8T00000007169 or PENSP8T00000009948.
Subsystem: superpathway of taurine degradation

- 2 H+ [CCO-CYTOSOL] + formate [CCO-PERI-BAC] + a menaquinone [CCO-PM-BAC-NEG] → H+ [CCO-PERI-BAC] + CO2 [CCO-PERI-BAC] + a menaquinol [CCO-PM-BAC-NEG]. formate dehydrogenase (menaquinone), encoded by PENSP8T00000002188.
Subsystem: nitrate reduction III (dissimilatory)

- ATP + glycerol → sn-glycerol 3-phosphate + ADP + H+ in the CCO-CYTOSOL. no name ENZRXN-2804, encoded by PENSP8T00000007723 or PENSP8T00000009308.
Subsystem: glycerol degradation I

- palmitaldehyde + H2O + NAD+ ⇌ 2 H+ + palmitate + NADH in the CCO-CYTOSOL. no name ENZRXN-23856, encoded by PENSP8T00000009487.
- ATP + CoA + glutarate → ADP + phosphate + glutaryl-CoA in the CCO-CYTOSOL. no name GLUTARATE--COA-LIGASE-RXN, encoded by PENSP8T00000007982.
Subsystem: Fatty Acid Degradation

- isochorismate → salicylate + pyruvate in the CCO-CYTOSOL. no name ENZRXN-17353, encoded by PENSP8T00000008276.
Subsystem: salicylate biosynthesis I